Protein modification > cysteine disulfide formation > mitochondrion > sulfhydryl oxidase (ERV1)
Dioscorea dumetorum, MapMan bin assignment (PLAZA 5.0)

Identifier: 18.12.3.1
Parent bin: Protein modification > cysteine disulfide formation > mitochondrion

Genes assigned to this bin (1):
- DDU801G0400
